Organism: Thiohalorhabdus denitrificans. Proteins placed by automatic annotation (unreviewed entries).

Sub-pathway: CDP-diacylglycerol from sn-glycerol 3-phosphate
Step 3 of 3: phosphatidate cytidylyltransferase (EC 2.7.7.41). Genes: SAMN05661077_2429 (A0A1G5GT05)
  a 1,2-diacyl-sn-glycero-3-phosphate + CTP + H(+) = a CDP-1,2-diacyl-sn-glycerol + diphosphate [RHEA:16229]

Pathway: CDP-diacylglycerol biosynthesis (phospholipid metabolism) in Thiohalorhabdus denitrificans.
